A KEGG organism pathway
Organism: Planktothrix pseudagardhii (Prokaryotes > Bacteria > Cyanobacteriota > Planktothrix)
The steps and any description are KEGG's general ones. This genome's genes are matched to them by orthology.

Interactions and regulation (reference wiring, genes placed by orthology)
- Key: -> activation, -| inhibition, => induced expression, =| repressed expression, --- binding, -+- dissociation, ..> indirect effect, -/- lost interaction, ... state change.
- cheA -> cheY; cheB5 group (cheB5, cheB2, NO713_02343 [cheR], NO713_04989 [cheBR]) (phosphorylation)
- cheY -+- NO713_00674 [cheC]

Genes
- cheR2 (NO713_00676): Chemotaxis protein methyltransferase 2 [K00575; EC 2.1.1.80]
- NO713_02343: putative 104,1 kDa protein in hypE 3'region [K00575, K13924; EC 2.1.1.80, 2.1.1.80, 3.1.1.61]
- frzF (NO713_03712): Protein methyltransferase FrzF [K00575; EC 2.1.1.80]
- cheA (NO713_00683): Chemotaxis protein CheA [K03407; EC 2.7.13.3]
- cheA (NO713_03790): Chemotaxis protein CheA [K03407; EC 2.7.13.3]
- cheW (NO713_00043): Chemotaxis protein CheW [K03408]
- NO713_00674: Chemotaxis protein CheC [K03410]
- cheB5 (NO713_00675): Chemotaxis response regulator protein-glutamate methylesterase 5 [K03412; EC 3.1.1.61, 3.5.1.44]
- cheB2 (NO713_02342): Putative chemotaxis protein-glutamate methylesterase [K03412; EC 3.1.1.61, 3.5.1.44]
- cheB2 (NO713_03791): Chemotaxis response regulator protein-glutamate methylesterase 2 [K03412; EC 3.1.1.61, 3.5.1.44]
- cheY (NO713_00684): Chemotaxis protein CheY homolog [K03413]
- NO713_04989: putative 104,1 kDa protein in hypE 3'region [K13924; EC 2.1.1.80, 3.1.1.61]

Name of this pathway: Bacterial chemotaxis - Planktothrix pseudagardhii
KEGG pathway ppsu02030
Class: Cellular Processes > Cell motility
